Organism: Yersinia enterocolitica subsp. palearctica Y11. Proteins placed by automatic annotation (unreviewed entries).

Member. Genes: Y11_23941 (A0A0H3NN44)
  C-terminal L-cysteinyl-[HypE protein] + carbamoyl phosphate + ATP + H2O = C-terminal S-carboxamide-L-cysteinyl-[HypE protein] + AMP + phosphate + diphosphate + H(+) [RHEA:55636]

Pathway: [NiFe] hydrogenase maturation (protein modification) in Yersinia enterocolitica subsp. palearctica Y11.
